A KEGG organism pathway
Organism: Corynebacterium epidermidicanis (Prokaryotes > Bacteria > Actinomycetota > Corynebacterium)
Derived from the reference map by orthology, which does not show that the pathway is active here.

[Reaction sequence 1]
(1) Acetyl-[acyl-carrier protein] + Malonyl-[acyl-carrier protein] => Acetoacetyl-[acp]. Acetyl-[acyl-carrier protein] + Malonyl-[acyl-carrier protein] <=> Acetoacetyl-[acp] + CO2 + Acyl-carrier protein (R04355, EC 2.3.1.-). Catalysed by fatty acid synthase, bacteria type: fasB (CEPID_09975).
(2) Acetoacetyl-[acp] <=> (3R)-3-Hydroxybutanoyl-[acyl-carrier protein]. (3R)-3-Hydroxybutanoyl-[acyl-carrier protein] + NADP+ <=> Acetoacetyl-[acp] + NADPH + H+ (R04533, EC 1.1.1.100, 2.3.1.-). Catalysed by 3-oxoacyl-[acyl-carrier protein] reductase: CEPID_09160; fatty acid synthase, bacteria type: fasB.
(3) (3R)-3-Hydroxybutanoyl-[acyl-carrier protein] <=> But-2-enoyl-[acyl-carrier protein]. (3R)-3-Hydroxybutanoyl-[acyl-carrier protein] <=> But-2-enoyl-[acyl-carrier protein] + H2O (R04428, EC 2.3.1.-). Catalysed by fatty acid synthase, bacteria type: fasB.
(4) But-2-enoyl-[acyl-carrier protein] <=> Butyryl-[acp]. Butyryl-[acp] + NAD+ <=> But-2-enoyl-[acyl-carrier protein] + NADH + H+ (R04429, EC 2.3.1.-). Catalysed by fatty acid synthase, bacteria type: fasB.
(5) Butyryl-[acp] + Malonyl-[acyl-carrier protein] => 3-Oxohexanoyl-[acp]. Butyryl-[acp] + Malonyl-[acyl-carrier protein] <=> 3-Oxohexanoyl-[acp] + CO2 + Acyl-carrier protein (R04952, EC 2.3.1.-). Catalysed by fatty acid synthase, bacteria type: fasB.
(6) 3-Oxohexanoyl-[acp] <=> (3R)-3-Hydroxyhexanoyl-[acyl-carrier protein]. (3R)-3-Hydroxyhexanoyl-[acyl-carrier protein] + NADP+ <=> 3-Oxohexanoyl-[acp] + NADPH + H+ (R04953, EC 1.1.1.100, 2.3.1.-). Catalysed by 3-oxoacyl-[acyl-carrier protein] reductase: CEPID_09160; fatty acid synthase, bacteria type: fasB.
(7) (3R)-3-Hydroxyhexanoyl-[acyl-carrier protein] <=> trans-Hex-2-enoyl-[acp]. (3R)-3-Hydroxyhexanoyl-[acyl-carrier protein] <=> trans-Hex-2-enoyl-[acp] + H2O (R04954, EC 2.3.1.-). Catalysed by fatty acid synthase, bacteria type: fasB.
(8) trans-Hex-2-enoyl-[acp] <=> Hexanoyl-[acp]. Hexanoyl-[acp] + NAD+ <=> trans-Hex-2-enoyl-[acp] + NADH + H+ (R04955, EC 2.3.1.-). Catalysed by fatty acid synthase, bacteria type: fasB.
(9) Hexanoyl-[acp] + Malonyl-[acyl-carrier protein] => 3-Oxooctanoyl-[acp]. Hexanoyl-[acp] + Malonyl-[acyl-carrier protein] <=> 3-Oxooctanoyl-[acp] + CO2 + Acyl-carrier protein (R04957, EC 2.3.1.-). Catalysed by fatty acid synthase, bacteria type: fasB.
(10) 3-Oxooctanoyl-[acp] <=> (3R)-3-Hydroxyoctanoyl-[acyl-carrier protein]. (3R)-3-Hydroxyoctanoyl-[acyl-carrier protein] + NADP+ <=> 3-Oxooctanoyl-[acp] + NADPH + H+ (R04536, EC 1.1.1.100, 2.3.1.-). Catalysed by 3-oxoacyl-[acyl-carrier protein] reductase: CEPID_09160; fatty acid synthase, bacteria type: fasB.
(11) (3R)-3-Hydroxyoctanoyl-[acyl-carrier protein] <=> trans-Oct-2-enoyl-[acp]. (3R)-3-Hydroxyoctanoyl-[acyl-carrier protein] <=> trans-Oct-2-enoyl-[acp] + H2O (R04537, EC 2.3.1.-). Catalysed by fatty acid synthase, bacteria type: fasB.
(12) trans-Oct-2-enoyl-[acp] <=> Octanoyl-[acp]. Octanoyl-[acp] + NAD+ <=> trans-Oct-2-enoyl-[acp] + NADH + H+ (R04958, EC 2.3.1.-). Catalysed by fatty acid synthase, bacteria type: fasB.
(13) Octanoyl-[acp] + Malonyl-[acyl-carrier protein] => 3-Oxodecanoyl-[acp]. Octanoyl-[acp] + Malonyl-[acyl-carrier protein] <=> 3-Oxodecanoyl-[acp] + CO2 + Acyl-carrier protein (R04960, EC 2.3.1.-). Catalysed by fatty acid synthase, bacteria type: fasB.
(14) 3-Oxodecanoyl-[acp] <=> (3R)-3-Hydroxydecanoyl-[acyl-carrier protein]. (3R)-3-Hydroxydecanoyl-[acyl-carrier protein] + NADP+ <=> 3-Oxodecanoyl-[acp] + NADPH (R04534, EC 1.1.1.100, 2.3.1.-). Catalysed by 3-oxoacyl-[acyl-carrier protein] reductase: CEPID_09160; fatty acid synthase, bacteria type: fasB.
(15) (3R)-3-Hydroxydecanoyl-[acyl-carrier protein] <=> trans-Dec-2-enoyl-[acp]. (3R)-3-Hydroxydecanoyl-[acyl-carrier protein] <=> trans-Dec-2-enoyl-[acp] + H2O (R04535, EC 2.3.1.-). Catalysed by fatty acid synthase, bacteria type: fasB.
(16) trans-Dec-2-enoyl-[acp] <=> Decanoyl-[acp]. Decanoyl-[acp] + NAD+ <=> trans-Dec-2-enoyl-[acp] + NADH + H+ (R04961, EC 2.3.1.-). Catalysed by fatty acid synthase, bacteria type: fasB.
(17) Decanoyl-[acp] + Malonyl-[acyl-carrier protein] => 3-Oxododecanoyl-[acp]. Decanoyl-[acp] + Malonyl-[acyl-carrier protein] <=> 3-Oxododecanoyl-[acp] + CO2 + Acyl-carrier protein (R04963, EC 2.3.1.-). Catalysed by fatty acid synthase, bacteria type: fasB.
(18) 3-Oxododecanoyl-[acp] <=> (3R)-3-Hydroxydodecanoyl-[acyl-carrier protein]. (3R)-3-Hydroxydodecanoyl-[acyl-carrier protein] + NADP+ <=> 3-Oxododecanoyl-[acp] + NADPH + H+ (R04964, EC 1.1.1.100, 2.3.1.-). Catalysed by 3-oxoacyl-[acyl-carrier protein] reductase: CEPID_09160; fatty acid synthase, bacteria type: fasB.
(19) (3R)-3-Hydroxydodecanoyl-[acyl-carrier protein] <=> trans-Dodec-2-enoyl-[acp]. (3R)-3-Hydroxydodecanoyl-[acyl-carrier protein] <=> trans-Dodec-2-enoyl-[acp] + H2O (R04965, EC 2.3.1.-). Catalysed by fatty acid synthase, bacteria type: fasB.
(20) trans-Dodec-2-enoyl-[acp] <=> Dodecanoyl-[acyl-carrier protein]. Dodecanoyl-[acyl-carrier protein] + NAD+ <=> trans-Dodec-2-enoyl-[acp] + NADH + H+ (R04724, EC 2.3.1.-). Catalysed by fatty acid synthase, bacteria type: fasB.
(21) Dodecanoyl-[acyl-carrier protein] + Malonyl-[acyl-carrier protein] => 3-Oxotetradecanoyl-[acp]. Dodecanoyl-[acyl-carrier protein] + Malonyl-[acyl-carrier protein] <=> 3-Oxotetradecanoyl-[acp] + CO2 + Acyl-carrier protein (R04726, EC 2.3.1.-). Catalysed by fatty acid synthase, bacteria type: fasB.
(22) 3-Oxotetradecanoyl-[acp] <=> (3R)-3-Hydroxytetradecanoyl-[acyl-carrier protein]. (3R)-3-Hydroxytetradecanoyl-[acyl-carrier protein] + NADP+ <=> 3-Oxotetradecanoyl-[acp] + NADPH + H+ (R04566, EC 1.1.1.100, 2.3.1.-). Catalysed by 3-oxoacyl-[acyl-carrier protein] reductase: CEPID_09160; fatty acid synthase, bacteria type: fasB.
(23) (3R)-3-Hydroxytetradecanoyl-[acyl-carrier protein] <=> trans-Tetradec-2-enoyl-[acp]. (3R)-3-Hydroxytetradecanoyl-[acyl-carrier protein] <=> trans-Tetradec-2-enoyl-[acp] + H2O (R04568, EC 2.3.1.-). Catalysed by fatty acid synthase, bacteria type: fasB.
(24) trans-Tetradec-2-enoyl-[acp] <=> Tetradecanoyl-[acp]. Tetradecanoyl-[acp] + NAD+ <=> trans-Tetradec-2-enoyl-[acp] + NADH + H+ (R04966, EC 2.3.1.-). Catalysed by fatty acid synthase, bacteria type: fasB.
(25) Tetradecanoyl-[acp] + Malonyl-[acyl-carrier protein] => 3-Oxohexadecanoyl-[acp]. Tetradecanoyl-[acp] + Malonyl-[acyl-carrier protein] <=> 3-Oxohexadecanoyl-[acp] + CO2 + Acyl-carrier protein (R04968, EC 2.3.1.-). Catalysed by fatty acid synthase, bacteria type: fasB.
(26) 3-Oxohexadecanoyl-[acp] <=> (3R)-3-Hydroxypalmitoyl-[acyl-carrier protein]. (3R)-3-Hydroxypalmitoyl-[acyl-carrier protein] + NADP+ <=> 3-Oxohexadecanoyl-[acp] + NADPH + H+ (R04543, EC 1.1.1.100, 2.3.1.-). Catalysed by 3-oxoacyl-[acyl-carrier protein] reductase: CEPID_09160; fatty acid synthase, bacteria type: fasB.
(27) (3R)-3-Hydroxypalmitoyl-[acyl-carrier protein] <=> trans-Hexadec-2-enoyl-[acp]. (3R)-3-Hydroxypalmitoyl-[acyl-carrier protein] <=> trans-Hexadec-2-enoyl-[acp] + H2O (R04544, EC 2.3.1.-). Catalysed by fatty acid synthase, bacteria type: fasB.
(28) trans-Hexadec-2-enoyl-[acp] <=> Hexadecanoyl-[acp]. Hexadecanoyl-[acp] + NAD+ <=> trans-Hexadec-2-enoyl-[acp] + NADH + H+ (R04969, EC 2.3.1.-). Catalysed by fatty acid synthase, bacteria type: fasB.

[Reaction sequence 2]
(1) Acetyl-CoA <=> Malonyl-CoA. ATP + Acetyl-CoA + HCO3- <=> ADP + Orthophosphate + Malonyl-CoA (R00742, EC 6.4.1.2). Catalysed by acetyl-CoA/propionyl-CoA/long-chain acyl-CoA carboxylase, biotin carboxylase, biotin carboxyl carrier protein: bccA (CEPID_02900).
(2) Malonyl-CoA => Malonyl-[acyl-carrier protein]. Malonyl-CoA + Acyl-carrier protein <=> CoA + Malonyl-[acyl-carrier protein] (R01626, EC 2.3.1.-). Catalysed by fatty acid synthase, bacteria type: fasB.
(3) From the substrate of step 1: Acetyl-CoA => Acetyl-[acyl-carrier protein]. Acetyl-CoA + Acyl-carrier protein <=> CoA + Acetyl-[acyl-carrier protein] (R01624, EC 2.3.1.-). Catalysed by fatty acid synthase, bacteria type: fasB.
(4) Acetyl-[acyl-carrier protein] + Malonyl-[acyl-carrier protein] => Acetoacetyl-[acp]. Reaction R04355 (fasB), as in step 1 of reaction sequence 1.

[Further reactions]
Hexadecanoic acid => Palmitoyl-CoA. ATP + Hexadecanoic acid + CoA <=> AMP + Palmitoyl-CoA + Diphosphate (R01280, EC 6.2.1.3). Catalysed by long-chain-fatty-acid---CoA ligase: fadD15 (CEPID_08970), fadD2 (CEPID_11165), CEPID_11170.
3-Oxoacyl-[acyl-carrier protein] <=> (3R)-3-Hydroxyacyl-[acyl-carrier protein]. (3R)-3-Hydroxyacyl-[acyl-carrier protein] + NADP+ <=> 3-Oxoacyl-[acyl-carrier protein] + NADPH + H+ (R02767, EC 1.1.1.100). Catalysed by 3-oxoacyl-[acyl-carrier protein] reductase: CEPID_09160.
Hexadecanoyl-[acp] + Malonyl-[acyl-carrier protein] => 3-Oxostearoyl-[acp]. Hexadecanoyl-[acp] + Malonyl-[acyl-carrier protein] <=> 3-Oxostearoyl-[acp] + Acyl-carrier protein + CO2 (R07762, EC 2.3.1.-). Catalysed by fatty acid synthase, bacteria type: fasB.
3-Oxostearoyl-[acp] <=> (3R)-3-Hydroxyoctadecanoyl-[acyl-carrier protein]. 3-Oxostearoyl-[acp] + NADPH + H+ <=> (3R)-3-Hydroxyoctadecanoyl-[acyl-carrier protein] + NADP+ (R07763, EC 1.1.1.100, 2.3.1.-). Catalysed by 3-oxoacyl-[acyl-carrier protein] reductase: CEPID_09160; fatty acid synthase, bacteria type: fasB.
(3R)-3-Hydroxyoctadecanoyl-[acyl-carrier protein] <=> (2E)-Octadecenoyl-[acp]. (3R)-3-Hydroxyoctadecanoyl-[acyl-carrier protein] <=> (2E)-Octadecenoyl-[acp] + H2O (R07764, EC 2.3.1.-). Catalysed by fatty acid synthase, bacteria type: fasB.
(2E)-Octadecenoyl-[acp] <=> Octadecanoyl-[acyl-carrier protein]. (2E)-Octadecenoyl-[acp] + NADH + H+ <=> Octadecanoyl-[acyl-carrier protein] + NAD+ (R07765, EC 2.3.1.-). Catalysed by fatty acid synthase, bacteria type: fasB.
Hexadecanoyl-[acp] => Palmitoyl-CoA. Hexadecanoyl-[acp] + CoA <=> Palmitoyl-CoA + Acyl-carrier protein (R10700, EC 2.3.1.-). Catalysed by fatty acid synthase, bacteria type: fasB.
Long-chain fatty acid => Long-chain acyl-CoA. ATP + Long-chain fatty acid + CoA <=> AMP + Diphosphate + Long-chain acyl-CoA (R00390, EC 6.2.1.3). Catalysed by long-chain-fatty-acid---CoA ligase: fadD15, fadD2, CEPID_11170.
Malonyl-CoA + Acetyl-CoA => Long-chain acyl-CoA. Acetyl-CoA + n Malonyl-CoA + n NADPH + n NADH + 2n H+ <=> Long-chain acyl-CoA + n CoA + n CO2 + n NADP+ + n NAD+ + n H2O (R12328, EC 2.3.1.-). Catalysed by fatty acid synthase, bacteria type: fasB.

[Compounds on the reference map, across all species]
Acetyl-CoA; Malonyl-CoA; Palmitoyl-CoA; Acyl-[acyl-carrier protein]; Acyl-carrier protein; Hexadecanoic acid; Malonate; Long-chain fatty acid; 3-Oxoacyl-[acyl-carrier protein]; trans-2,3-Dehydroacyl-[acyl-carrier protein]; (9Z)-Octadecenoic acid; Oleoyl-[acyl-carrier protein]; Malonyl-[acyl-carrier protein]; (3R)-3-Hydroxyacyl-[acyl-carrier protein]; Octadecanoic acid; Decanoic acid; Dodecanoic acid; Long-chain acyl-CoA; Acetyl-[acyl-carrier protein]; Octadecanoyl-[acyl-carrier protein]; cis-Dec-3-enoyl-[acp]; But-2-enoyl-[acyl-carrier protein]; (3R)-3-Hydroxybutanoyl-[acyl-carrier protein]; (3R)-3-Hydroxydecanoyl-[acyl-carrier protein]; (3R)-3-Hydroxyoctanoyl-[acyl-carrier protein]; (3R)-3-Hydroxypalmitoyl-[acyl-carrier protein]; (3R)-3-Hydroxytetradecanoyl-[acyl-carrier protein]; Dodecanoyl-[acyl-carrier protein]; Acetoacetyl-[acp]; Butyryl-[acp]; 3-Oxohexanoyl-[acp]; (3R)-3-Hydroxyhexanoyl-[acyl-carrier protein]; trans-Hex-2-enoyl-[acp]; Hexanoyl-[acp]; 3-Oxooctanoyl-[acp]; trans-Oct-2-enoyl-[acp]; Octanoyl-[acp]; 3-Oxodecanoyl-[acp]; trans-Dec-2-enoyl-[acp]; Decanoyl-[acp]; 3-Oxododecanoyl-[acp]; (3R)-3-Hydroxydodecanoyl-[acyl-carrier protein]; trans-Dodec-2-enoyl-[acp]; 3-Oxotetradecanoyl-[acp]; trans-Tetradec-2-enoyl-[acp]; Tetradecanoyl-[acp]; 3-Oxohexadecanoyl-[acp]; trans-Hexadec-2-enoyl-[acp]; Hexadecanoyl-[acp]; Octanoic acid; Tetradecanoic acid; (9Z)-Hexadecenoic acid; 3-Oxostearoyl-[acp]; (3R)-3-Hydroxyoctadecanoyl-[acyl-carrier protein]; (2E)-Octadecenoyl-[acp]; Hexadecenoyl-[acyl-carrier protein]; Long-chain acyl-[acyl-carrier protein]; n-7 Unsaturated acyl-[acyl-carrier protein]

The pathway described above: Fatty acid biosynthesis - Corynebacterium epidermidicanis
KEGG pathway cei00061
Class: Metabolism > Lipid metabolism

[Modules complete in this genome]
beta-Oxidation, acyl-CoA synthesis (M00086)
Fatty acid biosynthesis, elongation (M00083)

[Related pathways]
Citrate cycle (TCA cycle); Fatty acid degradation; Mycolic acid biosynthesis; beta-Alanine metabolism; Glycerolipid metabolism; Glycerophospholipid metabolism; Pyruvate metabolism; Lipoic acid metabolism
